A KEGG organism pathway
Organism: Anaerococcus vaginalis (Prokaryotes > Bacteria > other Bacillota > Anaerococcus)
Genes are placed on KEGG's reference pathway by orthology. The organism may not use every step.

## Reactions
* meso-2,6-Diaminoheptanedioate => L-Lysine. meso-2,6-Diaminoheptanedioate <=> L-Lysine + CO2 (R00451, EC 4.1.1.20). Catalysed by diaminopimelate decarboxylase: I6H45_07795.
* meso-2,6-Diaminoheptanedioate => UDP-N-acetylmuramoyl-L-alanyl-gamma-D-glutamyl-meso-2,6-diaminopimelate. ATP + UDP-N-acetylmuramoyl-L-alanyl-D-glutamate + meso-2,6-Diaminoheptanedioate <=> ADP + Orthophosphate + UDP-N-acetylmuramoyl-L-alanyl-gamma-D-glutamyl-meso-2,6-diaminopimelate (R02788, EC 6.3.2.13). Catalysed by UDP-N-acetylmuramoyl-L-alanyl-D-glutamate--2,6-diaminopimelate ligase: I6H45_08005.
* UDP-N-acetylmuramoyl-L-alanyl-gamma-D-glutamyl-meso-2,6-diaminopimelate => UDP-N-acetylmuramoyl-L-alanyl-D-glutamyl-6-carboxy-L-lysyl-D-alanyl-D-alanine. ATP + UDP-N-acetylmuramoyl-L-alanyl-gamma-D-glutamyl-meso-2,6-diaminopimelate + D-Alanyl-D-alanine <=> ADP + Orthophosphate + UDP-N-acetylmuramoyl-L-alanyl-D-glutamyl-6-carboxy-L-lysyl-D-alanyl-D-alanine (R04617, EC 6.3.2.10). Catalysed by UDP-N-acetylmuramoyl-tripeptide--D-alanyl-D-alanine ligase: I6H45_07305.

The pathway described above: Lysine biosynthesis - Anaerococcus vaginalis
KEGG pathway avg00300
Class: Metabolism > Amino acid metabolism
